A/V-type ATP synthase in Simkaniaceae bacterium

Genome GCA_018399055.1 (Chlamydiota); 5 of 8 orthologous groups present.

- NtpA, Archaeal/vacuolar-type H+-ATPase catalytic subunit A/Vma1 (COG1155; EC 7.1.2.2): KFB95_07165 (QVL55091.1, 587 aa)
  ATP + H2O + 4 H(+)(in) = ADP + phosphate + 5 H(+)(out)
- NtpB, Archaeal/vacuolar-type H+-ATPase subunit B/Vma2 (COG1156; EC 7.1.2.2): KFB95_07160 (QVL55090.1, 432 aa)
  ATP + H2O + 4 H(+)(in) = ADP + phosphate + 5 H(+)(out)
- NtpI, Archaeal/vacuolar-type H+-ATPase subunit I/STV1 (COG1269; EC 7.1.2.2): KFB95_07150 (QVL55088.1, 640 aa)
  ATP + H2O + 4 H(+)(in) = ADP + phosphate + 5 H(+)(out)
- NtpE, Archaeal/vacuolar-type H+-ATPase subunit E/Vma4 (COG1390; EC 7.1.2.2): KFB95_07175 (QVL55093.1, 210 aa)
  ATP + H2O + 4 H(+)(in) = ADP + phosphate + 5 H(+)(out)
- NtpD, Archaeal/vacuolar-type H+-ATPase subunit D/Vma8 (COG1394; EC 7.1.2.2): KFB95_07155 (QVL55089.1, 206 aa)
  ATP + H2O + 4 H(+)(in) = ADP + phosphate + 5 H(+)(out)
Not found in this genome: NtpF (COG1436), NtpC (COG1527), NtpH (COG2811)
